One subsystem of AGORA2 Brachyspira aalborgi PC2022III, a genome-scale metabolic model of Brachyspira aalborgi PC2022III, version 2.01: 4 reactions and 5 genes.

1. acyl-CoA dehydrogenase (butanoyl-CoA), EC 1.3.8.1
   crotonoyl-CoA(4-) + proton + Nicotinamide adenine dinucleotide - reduced <=> Butanoyl-CoA + Nicotinamide adenine dinucleotide  (cytosol)
   Genes: Brachyspira_aalborgi_PC2022III__.RAST.CDS.592

2. butyrate---acetoacetate CoA-transferase, EC 2.8.3.9
   Acetoacetate + Butanoyl-CoA <=> Acetoacetyl-CoA + Butyrate  (cytosol)
   Genes: Brachyspira_aalborgi_PC2022III__.RAST.CDS.2349 or Brachyspira_aalborgi_PC2022III__.RAST.CDS.2348

3. acetoacetyl-CoA reductase reversible
   Acetoacetyl-CoA + proton + Nicotinamide adenine dinucleotide phosphate - reduced => (S)-3-hydroxybutanoyl-CoA(4-) + Nicotinamide adenine dinucleotide phosphate  (cytosol)
   Genes: Brachyspira_aalborgi_PC2022III__.RAST.CDS.1728

4. (R)-3-Hydroxybutanoate:NAD+ oxidoreductase, EC 1.1.1.30
   (R)-3-hydroxybutyrate + Nicotinamide adenine dinucleotide <=> Acetoacetate + proton + Nicotinamide adenine dinucleotide - reduced  (cytosol)
   Genes: Brachyspira_aalborgi_PC2022III__.RAST.CDS.1731

Genes: Brachyspira_aalborgi_PC2022III__.RAST.CDS.592, Brachyspira_aalborgi_PC2022III__.RAST.CDS.2349, Brachyspira_aalborgi_PC2022III__.RAST.CDS.2348, Brachyspira_aalborgi_PC2022III__.RAST.CDS.1731, Brachyspira_aalborgi_PC2022III__.RAST.CDS.1728

Subsystem: Butanoate metabolism